Organism: Paracoccus homiensis. Proteins placed by automatic annotation (unreviewed entries).

Other members. Genes: efp (SAMN04489858_10828, A0A1I0G9G9)

Pathway: polypeptide chain elongation (protein biosynthesis) in Paracoccus homiensis.
